Organism: Cryobacterium psychrophilum. Proteins placed by automatic annotation (unreviewed entries).

Member: thymidylate synthase (FAD) (EC 2.1.1.148). Genes: thyX (E3T53_07020, A0A4Y8KTF3)
  dUMP + (6R)-5,10-methylene-5,6,7,8-tetrahydrofolate + NADPH + H(+) = dTMP + (6S)-5,6,7,8-tetrahydrofolate + NADP(+) [RHEA:29043]

Pathway: dTTP biosynthesis (pyrimidine metabolism) in Cryobacterium psychrophilum.
